One subsystem of EMBL GEMs Bradyrhizobium lablabi GAS522, a genome-scale metabolic model of Bradyrhizobium lablabi GAS522: 74 reactions and 79 genes.
The model file names no subsystems; reactions are grouped by the subsystem or pathway that their identifiers have in BiGG, VMH, KEGG or MetaCyc, so a group may be only a fragment of its pathway.

reaction | equation | compartment | EC | gene rule | PMID
4 aminobenzoate extracellular to cytosol | 4-Aminobenzoate [extracellular space] <=> 4-Aminobenzoate [cytosol] | several | - | - | -
Acetoin transport via ABC system | ATP [cytosol] + H2O [cytosol] + R Acetoin [extracellular space] => ADP [cytosol] + H+ [cytosol] + Phosphate [cytosol] + R Acetoin [cytosol] | several | - | - | -
L-alanine transport via ABC system | ATP [cytosol] + H2O [cytosol] + L-Alanine [extracellular space] => ADP [cytosol] + L-Alanine [cytosol] + H+ [cytosol] + Phosphate [cytosol] | several | - | (WP_074815344.1 and WP_074815347.1 and WP_074815350.1 and WP_074815354.1 and WP_074831705.1) or (WP_074816041.1 and WP_074816045.1 and WP_074819985.1 and WP_074819991.1 and WP_074827312.1) | -
L-arabinose transport via proton symport | L-Arabinose [extracellular space] + H+ [extracellular space] <=> L-Arabinose [cytosol] + H+ [cytosol] | several | - | WP_074820997.1 or WP_074829821.1 | -
L aspartate reversible transport via proton symport | L-Aspartate [extracellular space] + H+ [extracellular space] <=> L-Aspartate [cytosol] + H+ [cytosol] | several | - | WP_074820257.1 | -
Butanesulfonate transport via ABC system | ATP [cytosol] + H2O [cytosol] + Butanesulfonate [extracellular space] => ADP [cytosol] + H+ [cytosol] + Phosphate [cytosol] + Butanesulfonate [cytosol] | several | - | WP_074819119.1 and WP_074831065.1 and WP_074831339.1 | -
Calcium transport inout via proton antiporter | Calcium [cytosol] + H+ [extracellular space] <=> H+ [cytosol] + Calcium [extracellular space] | several | - | WP_074819399.1 | -
Cadminum transport out via antiport | Cadmium [cytosol] + H+ [extracellular space] + Potassium [extracellular space] => H+ [cytosol] + Potassium [cytosol] + Cadmium [extracellular space] | several | - | WP_074814084.1 | -
Choline sulfate transport in via ABC system | ATP [cytosol] + H2O [cytosol] + Choline sulfate [extracellular space] => ADP [cytosol] + H+ [cytosol] + Phosphate [cytosol] + Choline sulfate [cytosol] | several | - | - | -
Citrate transport in via Ni complex | Citrate [extracellular space] + H+ [extracellular space] + Nickel [extracellular space] => Citrate [cytosol] + H+ [cytosol] + Nickel [cytosol] | several | - | - | -
Cobalt (Co+2) transport via diffusion (extracellular to cytoplasm) | Co2+ [cytosol] <=> Co2+ [extracellular space] | several | - | WP_074824300.1 | -
Chromate transport out via proton antiport | H+ [extracellular space] + Chromate [cytosol] => H+ [cytosol] + Chromate [extracellular space] | several | - | - | -
Crotonobetaine transport in via ABC system | ATP [cytosol] + H2O [cytosol] + Crotonobetaine [extracellular space] => ADP [cytosol] + Crotonobetaine [cytosol] + H+ [cytosol] + Phosphate [cytosol] | several | - | - | -
Copper export via ATPase | ATP [cytosol] + Cu2+ [cytosol] + H2O [cytosol] => ADP [cytosol] + H+ [cytosol] + Phosphate [cytosol] + Cu2+ [extracellular space] | several | 3.6.3.4 | WP_074820526.1 or WP_074820982.1 or WP_074832683.1 | -
Cytidine transport in via proton symport | Cytidine [extracellular space] + H+ [extracellular space] => Cytidine [cytosol] + H+ [cytosol] | several | - | WP_074830863.1 | -
Diacetyl transport out via proton antiport | H+ [extracellular space] + Diacetyl [cytosol] => H+ [cytosol] + Diacetyl [extracellular space] | several | - | - | -
Dextrin transport in via proton symport | H+ [extracellular space] + Dextrin [extracellular space] => H+ [cytosol] + Dextrin [cytosol] | several | - | - | -
D-serine transport via proton symport | H+ [extracellular space] + D-Serine [extracellular space] <=> H+ [cytosol] + D-Serine [cytosol] | several | - | - | -
Ethanesulfonate transport via ABC system | ATP [cytosol] + H2O [cytosol] + Ethanesulfonate [extracellular space] => ADP [cytosol] + H+ [cytosol] + Phosphate [cytosol] + Ethanesulfonate [cytosol] | several | - | WP_074819119.1 and WP_074831065.1 and WP_074831339.1 | -
Iron (II) transport via ABC system | ATP [cytosol] + H2O [cytosol] + Fe2+ [extracellular space] => ADP [cytosol] + Fe2+ [cytosol] + H+ [cytosol] + Phosphate [cytosol] | several | - | WP_074820695.1 or WP_074821733.1 or (WP_074821882.1 and WP_074824869.1 and WP_074826136.1) | -
Iron  III  dicitrate transport via ABC system | ATP [cytosol] + H2O [cytosol] + 2 Citrate [extracellular space] + Fe3+ [extracellular space] => ADP [cytosol] + 2 Citrate [cytosol] + Fe3+ [cytosol] + H+ [cytosol] + Phosphate [cytosol] | several | - | WP_074817740.1 | -
Folate transport via proton simport | H+ [extracellular space] + Folate [extracellular space] <=> H+ [cytosol] + Folate [cytosol] | several | - | - | -
Formate transport in via proton symport | Formate [extracellular space] + H+ [extracellular space] => Formate [cytosol] + H+ [cytosol] | several | - | WP_074818287.1 | -
D-fructose transport via PEP:Pyr PTS | Phosphoenolpyruvate [cytosol] + D-Fructose [extracellular space] => D-Fructose 1-phosphate [cytosol] + Pyruvate [cytosol] | several | - | WP_027540046.1 | -
Fumarate reversible transport via symport | Fumarate [extracellular space] + H+ [extracellular space] <=> Fumarate [cytosol] + H+ [cytosol] | several | - | WP_074829036.1 | -
Glucose 1 phosphate transport via phosphate antiport | 2 Phosphate [cytosol] + D-Glucose 1-phosphate [extracellular space] => D-Glucose 1-phosphate [cytosol] + 2 Phosphate [extracellular space] | several | - | - | -
Galactarate transport in via proton symport | H+ [extracellular space] + D Galactarate [extracellular space] => H+ [cytosol] + D Galactarate [cytosol] | several | - | - | -
D-galacturonate transport via proton symport, reversible | D-Galacturonate [extracellular space] + H+ [extracellular space] <=> D-Galacturonate [cytosol] + H+ [cytosol] | several | - | WP_074816187.1 or WP_074820615.1 or WP_074822253.1 | -
D-glucose transport via ABC system | ATP [cytosol] + H2O [cytosol] + D-Glucose [extracellular space] => ADP [cytosol] + D-Glucose [cytosol] + H+ [cytosol] + Phosphate [cytosol] | several | 3.6.3.17 | WP_074825897.1 and WP_074827348.1 and WP_074829834.1 | -
D-glucuronate transport via proton symport, reversible | D-Glucuronate [extracellular space] + H+ [extracellular space] <=> D-Glucuronate [cytosol] + H+ [cytosol] | several | - | WP_074816187.1 or WP_074820615.1 or WP_074822253.1 | -
L glutamate transport via proton symport  reversible | L-Glutamate [extracellular space] + H+ [extracellular space] <=> L-Glutamate [cytosol] + H+ [cytosol] | several | - | WP_074820257.1 | -
Glycerol 3 phosphate transport in via proton symport | Glycerol 3-phosphate [extracellular space] + H+ [extracellular space] => Glycerol 3-phosphate [cytosol] + H+ [cytosol] | several | - | WP_079586104.1 | -
Glycine transport via ABC system | ATP [cytosol] + H2O [cytosol] + Glycine [periplasm] => ADP [cytosol] + Glycine [cytosol] + H+ [cytosol] + Phosphate [cytosol] | several | - | WP_074829446.1 and WP_074829449.1 and WP_074831349.1 and WP_074832266.1 | -
Glycine betaine transport via proton symport, reversible | Glycine betaine [extracellular space] + H+ [extracellular space] <=> Glycine betaine [cytosol] + H+ [cytosol] | several | - | - | -
Sn-Glycerol 3-phosphate transport via ABC system | ATP [cytosol] + H2O [cytosol] + Glycerol 3-phosphate [extracellular space] => ADP [cytosol] + Glycerol 3-phosphate [cytosol] + H+ [cytosol] + Phosphate [cytosol] | several | 3.6.3.20 | WP_074820908.1 and WP_074820911.1 and WP_074822354.1 and WP_074828216.1 | -
Glycerol-3-phosphate : phosphate antiporter | Phosphate [cytosol] + Glycerol 3-phosphate [extracellular space] => Glycerol 3-phosphate [cytosol] + Phosphate [extracellular space] | several | - | WP_079586104.1 | -
Hexanesulfonate transport via ABC system | ATP [cytosol] + H2O [cytosol] + Hexanesulfonate [extracellular space] => ADP [cytosol] + H+ [cytosol] + Phosphate [cytosol] + Hexanesulfonate [cytosol] | several | - | WP_074819119.1 and WP_074831065.1 and WP_074831339.1 | -
Ydroxyphenylacetate transport in via proton symporter | H+ [extracellular space] + 4-Hydroxyphenylacetate [extracellular space] <=> H+ [cytosol] + 4-Hydroxyphenylacetate [cytosol] | several | - | WP_074825168.1 | -
L-isoleucine transport via ABC system | ATP [cytosol] + H2O [cytosol] + L-Isoleucine [extracellular space] => ADP [cytosol] + H+ [cytosol] + L-Isoleucine [cytosol] + Phosphate [cytosol] | several | - | (WP_074815344.1 and WP_074815347.1 and WP_074815350.1 and WP_074815354.1 and WP_074831705.1) or (WP_074816041.1 and WP_074816045.1 and WP_074819985.1 and WP_074819991.1 and WP_074827312.1) | -
Inositol transport in via proton symport | H+ [extracellular space] + Myo-Inositol [extracellular space] <=> H+ [cytosol] + Myo-Inositol [cytosol] | several | - | - | -
Isethionate transport via ABC system | ATP [cytosol] + H2O [cytosol] + Isethionate [extracellular space] => ADP [cytosol] + H+ [cytosol] + Phosphate [cytosol] + Isethionate [cytosol] | several | - | WP_074819119.1 and WP_074831065.1 and WP_074831339.1 | -
Potassium transport via uniport (facilitated diffusion) | Potassium [extracellular space] => Potassium [cytosol] | several | - | WP_074815522.1 | -
L-leucine transport via ABC system | ATP [cytosol] + H2O [cytosol] + L-Leucine [extracellular space] => ADP [cytosol] + H+ [cytosol] + L-Leucine [cytosol] + Phosphate [cytosol] | several | - | (WP_074815344.1 and WP_074815347.1 and WP_074815350.1 and WP_074815354.1 and WP_074819981.1) or (WP_074815344.1 and WP_074815347.1 and WP_074815350.1 and WP_074815354.1 and WP_074831705.1) or (WP_074816041.1 and WP_074816045.1 and WP_074819985.1 and WP_074819991.1 and WP_074827312.1) | -
L LACt3 | L-Lactate [cytosol] + H+ [extracellular space] => H+ [cytosol] + L-Lactate [extracellular space] | several | - | WP_074814975.1 | -
L lysine transport out via proton antiport reversible | L-Lysine [cytosol] + H+ [extracellular space] => H+ [cytosol] + L-Lysine [extracellular space] | several | - | WP_074823476.1 | -
L malate reversible transport via proton symport | H+ [extracellular space] + L-Malate [extracellular space] <=> H+ [cytosol] + L-Malate [cytosol] | several | - | WP_074829036.1 | -
Malate transport via diffusion (periplasm to cytosol) | H+ [periplasm] + L-Malate [periplasm] <=> H+ [cytosol] + L-Malate [cytosol] | several | - | - | -
Maltose transport via ABC system | ATP [cytosol] + H2O [cytosol] + Maltose [extracellular space] => ADP [cytosol] + H+ [cytosol] + Maltose [cytosol] + Phosphate [cytosol] | several | 3.6.3.19 | (WP_074824128.1 and WP_074825901.1 and WP_074829831.1) or (WP_074825897.1 and WP_074827348.1 and WP_074829834.1) | -
MALTHPabc | ATP [cytosol] + H2O [cytosol] + Maltoheptaose [extracellular space] => ADP [cytosol] + H+ [cytosol] + Maltoheptaose [cytosol] + Phosphate [cytosol] | several | - | WP_074825897.1 and WP_074827348.1 and WP_074829834.1 | -
Magnesium transport in/out via permease (no H+) | Magnesium [extracellular space] => Magnesium [cytosol] | several | - | WP_074814397.1 or WP_074824300.1 or WP_074829522.1 | -
Manganese transport in via proton symport | H+ [extracellular space] + Mn2+ [extracellular space] => H+ [cytosol] + Mn2+ [cytosol] | several | - | WP_074814026.1 or WP_079586421.1 | -
Methanesulfonate transport via ABC system | ATP [cytosol] + H2O [cytosol] + Methanesulfonate [extracellular space] => ADP [cytosol] + H+ [cytosol] + Methanesulfonate [cytosol] + Phosphate [cytosol] | several | - | WP_074819119.1 and WP_074831065.1 and WP_074831339.1 | -
O-antigen unit (O5) translocase | H+ [periplasm] + Undecaprenyl diphosphate galactose-rhamnose-mannose-abequose-acetyl [cytosol] => H+ [cytosol] + Undecaprenyl diphosphate galactose-rhamnose-mannose-abequose-acetyl [periplasm] | several | - | - | -
O-antigen unit (O5) translocase | Undecaprenyl diphosphate galactose-rhamnose-mannose-abequose-acetyl [periplasm] => Undecaprenyl diphosphate galactose-rhamnose-mannose-abequose-acetyl [extracellular space] | several | - | - | -
Phosphate transport via ABC system | ATP [cytosol] + H2O [cytosol] + Phosphate [extracellular space] => ADP [cytosol] + H+ [cytosol] + 2 Phosphate [cytosol] | several | 3.6.3.27 | WP_074822467.1 and WP_074822470.1 and WP_074822474.1 and WP_074822477.1 | -
Phosphate transport in/out via three Na+ symporter | 3 Sodium [extracellular space] + Phosphate [extracellular space] => 3 Sodium [cytosol] + Phosphate [cytosol] | several | - | WP_074829393.1 | -
Putrescine transport via ABC system | ATP [cytosol] + H2O [cytosol] + Putrescine [extracellular space] => ADP [cytosol] + H+ [cytosol] + Phosphate [cytosol] + Putrescine [cytosol] | several | 3.6.3.31 | (WP_074819363.1 and WP_074819365.1 and WP_074828102.1 and WP_079586063.1) or (WP_074824722.1 and WP_074825599.1 and WP_074825604.1 and WP_079587924.1) | -
D-ribose transport via ABC system | ATP [cytosol] + H2O [cytosol] + D-Ribose [extracellular space] => ADP [cytosol] + H+ [cytosol] + Phosphate [cytosol] + D-Ribose [cytosol] | several | 3.6.3.17 | WP_074825897.1 and WP_074827348.1 and WP_074829834.1 | -
SKMt2 | H+ [extracellular space] + Shikimate [extracellular space] <=> H+ [cytosol] + Shikimate [cytosol] | several | - | WP_079586433.1 | -
Sulfate transport in via proton symport | H+ [extracellular space] + Sulfate [extracellular space] => H+ [cytosol] + Sulfate [cytosol] | several | - | WP_074817965.1 or WP_074825836.1 | -
Spermidine transport via ABC system | ATP [cytosol] + H2O [cytosol] + Spermidine [extracellular space] => ADP [cytosol] + H+ [cytosol] + Phosphate [cytosol] + Spermidine [cytosol] | several | 3.6.3.31 | WP_074824722.1 and WP_074825599.1 and WP_074825604.1 and WP_079587924.1 | -
Sulfur diffusion | Sulfur [extracellular space] <=> Sulfur [cytosol] | several | - | none (spontaneous) | -
Sulfoacetate transport via ABC system | ATP [cytosol] + H2O [cytosol] + Sulfoacetate [extracellular space] => ADP [cytosol] + H+ [cytosol] + Phosphate [cytosol] + Sulfoacetate [cytosol] | several | - | WP_074819119.1 and WP_074831065.1 and WP_074831339.1 | -
Sulfate transport via ABC system | ATP [cytosol] + H2O [cytosol] + Sulfate [extracellular space] => ADP [cytosol] + H+ [cytosol] + Phosphate [cytosol] + Sulfate [cytosol] | several | 3.6.3.25 | WP_074817965.1 | -
Tartrate/succinate antiporter | Succinate [cytosol] + L-tartrate [extracellular space] <=> L-tartrate [cytosol] + Succinate [extracellular space] | several | - | WP_074820615.1 or WP_074829008.1 | -
Taurine transport via ABC system | ATP [cytosol] + H2O [cytosol] + Taurine [extracellular space] => ADP [cytosol] + H+ [cytosol] + Phosphate [cytosol] + Taurine [cytosol] | several | 3.6.3.36 | (WP_074819119.1 and WP_074819121.1 and WP_074820281.1) or (WP_074819119.1 and WP_074831065.1 and WP_074831339.1) | -
Thymidine transport in via proton symport | H+ [extracellular space] + Thymidine [extracellular space] => H+ [cytosol] + Thymidine [cytosol] | several | - | WP_074830863.1 | -
Trehalose  transport via ABC system | ATP [cytosol] + H2O [cytosol] + Trehalose [extracellular space] => ADP [cytosol] + H+ [cytosol] + Phosphate [cytosol] + Trehalose [cytosol] | several | - | WP_074825897.1 and WP_074827348.1 and WP_074829834.1 | -
Trehalose transport via PEP:Pyr PTS | Phosphoenolpyruvate [cytosol] + Trehalose [extracellular space] => Pyruvate [cytosol] + Alpha,alpha'-Trehalose 6-phosphate [cytosol] | several | 2.7.1.69 | - | -
Thiosulfate transport via ABC system | ATP [cytosol] + H2O [cytosol] + Thiosulfate [extracellular space] => ADP [cytosol] + H+ [cytosol] + Phosphate [cytosol] + Thiosulfate [cytosol] | several | 3.6.3.25 | WP_074817965.1 | -
Urate permease | H+ [extracellular space] + Urate [extracellular space] <=> H+ [cytosol] + Urate [cytosol] | several | - | WP_074825851.1 | -
L-valine transport via ABC system | ATP [cytosol] + H2O [cytosol] + L-Valine [extracellular space] => ADP [cytosol] + H+ [cytosol] + Phosphate [cytosol] + L-Valine [cytosol] | several | - | (WP_074815344.1 and WP_074815347.1 and WP_074815350.1 and WP_074815354.1 and WP_074831705.1) or (WP_074816041.1 and WP_074816045.1 and WP_074819985.1 and WP_074819991.1 and WP_074827312.1) | -
Xanthine transport in via proton symport | H+ [extracellular space] + Xanthine [extracellular space] => H+ [cytosol] + Xanthine [cytosol] | several | - | WP_074825851.1 | -
Zinc transport out via antiport | Zinc [cytosol] + H+ [extracellular space] + Potassium [extracellular space] => H+ [cytosol] + Potassium [cytosol] + Zinc [extracellular space] | several | - | WP_074814084.1 | -

Genes: WP_074815344.1, WP_074815347.1, WP_074815350.1, WP_074815354.1, WP_074831705.1, WP_074816041.1, WP_074816045.1, WP_074819985.1, WP_074819991.1, WP_074827312.1, WP_074820997.1, WP_074829821.1, WP_074820257.1, WP_074819119.1, WP_074831065.1, WP_074831339.1, WP_074819399.1, WP_074814084.1, WP_074824300.1, WP_074820526.1, WP_074820982.1, WP_074832683.1, WP_074830863.1, WP_074820695.1, WP_074821733.1, WP_074821882.1, WP_074824869.1, WP_074826136.1, WP_074817740.1, WP_074818287.1, WP_027540046.1, WP_074829036.1, WP_074816187.1, WP_074820615.1, WP_074822253.1, WP_074825897.1, WP_074827348.1, WP_074829834.1, WP_079586104.1, WP_074829446.1, WP_074829449.1, WP_074831349.1, WP_074832266.1, WP_074820908.1, WP_074820911.1, WP_074822354.1, WP_074828216.1, WP_074825168.1, WP_074815522.1, WP_074819981.1, WP_074814975.1, WP_074823476.1, WP_074824128.1, WP_074825901.1, WP_074829831.1, WP_074814397.1, WP_074829522.1, WP_074814026.1, WP_079586421.1, WP_074822467.1, WP_074822470.1, WP_074822474.1, WP_074822477.1, WP_074829393.1, WP_074819363.1, WP_074819365.1, WP_074828102.1, WP_079586063.1, WP_074824722.1, WP_074825599.1, WP_074825604.1, WP_079587924.1, WP_079586433.1, WP_074817965.1, WP_074825836.1, WP_074829008.1, WP_074819121.1, WP_074820281.1, WP_074825851.1

Subsystem: Transport